A KEGG organism pathway
Organism: Pygoscelis adeliae (Adelie penguin) (Eukaryotes > Animals > Birds > other Neoaves)
The steps and any description are KEGG's general ones. This genome's genes are matched to them by orthology.
Only part of this genome's gene assignments is listed here.

## Reaction sequence 1
1. Uracil <=> 5,6-Dihydrouracil. 5,6-Dihydrouracil + NADP+ <=> Uracil + NADPH + H+ (R00978, EC 1.3.1.2). Catalysed by dihydropyrimidine dehydrogenase (NADP+): DPYD (103925182).
2. 5,6-Dihydrouracil => 3-Ureidopropionate. 5,6-Dihydrouracil + H2O <=> 3-Ureidopropionate (R02269, EC 3.5.2.2). Catalysed by dihydropyrimidinase: DPYS (103916146).
3. 3-Ureidopropionate => beta-Alanine. 3-Ureidopropionate + H2O <=> beta-Alanine + CO2 + Ammonia (R00905, EC 3.5.1.6). Catalysed by beta-ureidopropionase: UPB1 (103922615).
4. New starting compound: Thymine => (R)-5,6-Dihydrothymine. (R)-5,6-Dihydrothymine + NADP+ <=> Thymine + NADPH + H+ (R01415, EC 1.3.1.2). Catalysed by dihydropyrimidine dehydrogenase (NADP+): DPYD.
5. (R)-5,6-Dihydrothymine => (R)-3-Ureidoisobutyrate. (R)-5,6-Dihydrothymine + H2O <=> (R)-3-Ureidoisobutyrate (R03055, EC 3.5.2.2). Catalysed by dihydropyrimidinase: DPYS.
6. (R)-3-Ureidoisobutyrate => (R)-3-Amino-2-methylpropanoate. (R)-3-Ureidoisobutyrate + H2O <=> (R)-3-Amino-2-methylpropanoate + CO2 + Ammonia (R04666, EC 3.5.1.6). Catalysed by beta-ureidopropionase: UPB1.

## Further reactions
  (R)-4'-Phosphopantothenoyl-L-cysteine => Pantetheine 4'-phosphate. (R)-4'-Phosphopantothenoyl-L-cysteine <=> Pantetheine 4'-phosphate + CO2 (R03269, EC 4.1.1.36). Catalysed by phosphopantothenoylcysteine decarboxylase: PPCDC (103925426).
  Pantetheine 4'-phosphate <=> Dephospho-CoA. ATP + Pantetheine 4'-phosphate <=> Diphosphate + Dephospho-CoA (R03035, EC 2.7.7.3). Catalysed by phosphopantetheine adenylyltransferase / dephospho-CoA kinase: COASY (103920531).
  L-Valine <=> 3-Methyl-2-oxobutanoic acid. L-Valine + 2-Oxoglutarate <=> 3-Methyl-2-oxobutanoic acid + L-Glutamate (R01214, EC 2.6.1.42). Catalysed by branched-chain amino acid aminotransferase: BCAT1 (103924334).
  L-Aspartate => beta-Alanine. L-Aspartate <=> beta-Alanine + CO2 (R00489, EC 4.1.1.11). Catalysed by sulfinoalanine decarboxylase / aspartate 1-decarboxylase: GADL1 (103917070).
  Pantothenate => D-4'-Phosphopantothenate. ATP + Pantothenate <=> ADP + D-4'-Phosphopantothenate (R03018, EC 2.7.1.33). Catalysed by type II pantothenate kinase: PANK3 (103912268), PANK1 (103913623), PANK2 (103923497).
  Dephospho-CoA => CoA. ATP + Dephospho-CoA <=> ADP + CoA (R00130, EC 2.7.1.24). Catalysed by phosphopantetheine adenylyltransferase / dephospho-CoA kinase: COASY.
  3-Aminopropanal => beta-Alanine. 3-Aminopropanal + NAD+ + H2O <=> beta-Alanine + NADH + H+ (R00904, EC 1.2.1.3). Catalysed by aldehyde dehydrogenase (NAD+): 103913706, ALDH2 (103925670).
  Pantetheine 4'-phosphate <=> Dephospho-CoA. Dephospho-CoA + H2O <=> Pantetheine 4'-phosphate + AMP (R03036, EC 3.6.1.9). Catalysed by ectonucleotide pyrophosphatase/phosphodiesterase family member 1/3: ENPP1 (103912687), ENPP3 (103912734).
  CoA + Apo-[acyl-carrier protein] => Acyl-carrier protein + Adenosine 3',5'-bisphosphate. CoA + Apo-[acyl-carrier protein] <=> Adenosine 3',5'-bisphosphate + Acyl-carrier protein (R01625, EC 2.7.8.-). Catalysed by 4'-phosphopantetheinyl transferase: AASDHPPT (103915457).
  Pantetheine => Pantetheine 4'-phosphate. ATP + Pantetheine <=> ADP + Pantetheine 4'-phosphate (R02971, EC 2.7.1.33). Catalysed by type II pantothenate kinase: PANK3, PANK1, PANK2.
  Pantetheine => Pantothenate. Pantetheine + H2O <=> Pantothenate + Cysteamine (R02973, EC 3.5.1.92). Catalysed by pantetheine hydrolase: 103912691, 103912692, 103912737.
  N-((R)-Pantothenoyl)-L-cysteine => (R)-4'-Phosphopantothenoyl-L-cysteine. ATP + N-((R)-Pantothenoyl)-L-cysteine <=> ADP + (R)-4'-Phosphopantothenoyl-L-cysteine (R04391, EC 2.7.1.33). Catalysed by type II pantothenate kinase: PANK3, PANK1, PANK2.

Name of this pathway: Pantothenate and CoA biosynthesis - Pygoscelis adeliae (Adelie penguin)
KEGG pathway padl00770
Class: Metabolism > Metabolism of cofactors and vitamins

## Modules complete in this genome
  Pyrimidine degradation, uracil => beta-alanine, thymine => 3-aminoisobutanoate (M00046)
